Organism: Arabidopsis thaliana
Source: MapMan bin assignment (PLAZA 5.0)

Genes assigned to this bin (2):
- FUM1 (fumarase 1)
- FUM2 (FUMARASE 2)

MapMan bin: Cellular respiration > tricarboxylic acid cycle > fumarase
Identifier: 2.3.7
Parent bin: Cellular respiration > tricarboxylic acid cycle
